L-methionine biosynthesis via de novo pathway in Goekera deserti

Class: Amino-acid biosynthesis. Proteins placed by automatic annotation (unreviewed entries).

Sub-pathway: L-homoserine from L-aspartate
Step 2 of 3: aspartate-semialdehyde dehydrogenase (EC 1.2.1.11). Genes: asd (G1H19_13090, A0A7K3WEL0)
  L-aspartate 4-semialdehyde + phosphate + NADP(+) = 4-phospho-L-aspartate + NADPH + H(+) [RHEA:24284]
Step 3 of 3: homoserine dehydrogenase (EC 1.1.1.3). Genes: G1H19_00220 (A0A7K3W7J6)
  L-homoserine + NAD(+) = L-aspartate 4-semialdehyde + NADH + H(+) [RHEA:15757]
  L-homoserine + NADP(+) = L-aspartate 4-semialdehyde + NADPH + H(+) [RHEA:15761]

Sub-pathway: L-methionine from L-homocysteine (MetH route)
Step 1 of 1: methionine synthase (EC 2.1.1.13). Genes: metH (G1H19_11900, A0A7K3WE52)
  (6S)-5-methyl-5,6,7,8-tetrahydrofolate + L-homocysteine = (6S)-5,6,7,8-tetrahydrofolate + L-methionine [RHEA:11172]

Sub-pathway: O-acetyl-L-homoserine from L-homoserine
Step 1 of 1: homoserine O-acetyltransferase (EC 2.3.1.31). Genes: metXA (G1H19_04170, A0A7K3WB37)
  L-homoserine + acetyl-CoA = O-acetyl-L-homoserine + CoA [RHEA:13701]
